Pathway: Butanoate metabolism - Coccidioides immitis
KEGG pathway cim00650
Organism: Coccidioides immitis (Eukaryotes > Fungi > Ascomycetes > Eurotiomycetes)
The steps and any description are KEGG's general ones. This genome's genes are matched to them by orthology.
Class: Metabolism > Carbohydrate metabolism

GABA (gamma-Aminobutyrate) shunt (module M00027, complete in this genome)
1. L-Glutamate => 4-Aminobutanoate. L-Glutamate <=> 4-Aminobutanoate + CO2 (R00261, EC 4.1.1.15). Catalysed by glutamate decarboxylase: CIMG_03802, CIMG_02821, CIMG_10020.
2. 4-Aminobutanoate <=> Succinate semialdehyde. 4-Aminobutanoate + 2-Oxoglutarate <=> Succinate semialdehyde + L-Glutamate (R01648, EC 2.6.1.19). Catalysed by 4-aminobutyrate aminotransferase / (S)-3-amino-2-methylpropionate transaminase: CIMG_05995.
3. Succinate semialdehyde => Succinate. Succinate semialdehyde + NAD+ + H2O <=> Succinate + NADH + H+ (R00713, EC 1.2.1.16). Catalysed by succinate-semialdehyde dehydrogenase / glutarate-semialdehyde dehydrogenase: CIMG_04649, CIMG_08822. Alternatively: Succinate semialdehyde + NADP+ + H2O <=> Succinate + NADPH + H+ (R00714, EC 1.2.1.16, 1.2.1.79). Catalysed by succinate-semialdehyde dehydrogenase / glutarate-semialdehyde dehydrogenase: CIMG_04649, CIMG_08822.

Ketone body biosynthesis, acetyl-CoA => acetoacetate/3-hydroxybutyrate/acetone (module M00088, partly present)
1. Acetyl-CoA <=> Acetoacetyl-CoA. 2 Acetyl-CoA <=> CoA + Acetoacetyl-CoA (R00238, EC 2.3.1.9). Catalysed by acetyl-CoA C-acetyltransferase: CIMG_02874, CIMG_02262.
2. Acetoacetyl-CoA + Acetyl-CoA => (S)-3-Hydroxy-3-methylglutaryl-CoA. (S)-3-Hydroxy-3-methylglutaryl-CoA + CoA <=> Acetyl-CoA + H2O + Acetoacetyl-CoA (R01978, EC 2.3.3.10). Catalysed by hydroxymethylglutaryl-CoA synthase: CIMG_03635.
3. (S)-3-Hydroxy-3-methylglutaryl-CoA => Acetoacetate + Acetyl-CoA. (S)-3-Hydroxy-3-methylglutaryl-CoA <=> Acetyl-CoA + Acetoacetate (R01360, EC 4.1.3.4). Catalysed by hydroxymethylglutaryl-CoA lyase: CIMG_05209.
4. Acetoacetate <=> (R)-3-Hydroxybutanoate. Reaction R01361. No gene is listed for this step.
5. From the product of step 3: Acetoacetate => Acetone. Reaction R01366. No gene is listed for this step.

Further reactions
* Acetoacetate <=> Acetoacetyl-CoA. Succinyl-CoA + Acetoacetate <=> Succinate + Acetoacetyl-CoA (R00410, EC 2.8.3.5). Catalysed by 3-oxoacid CoA-transferase: CIMG_01784.
* Acetoacetate => Acetoacetyl-CoA. ATP + Acetoacetate + CoA <=> AMP + Diphosphate + Acetoacetyl-CoA (R01357, EC 6.2.1.16). Catalysed by acetoacetyl-CoA synthetase: CIMG03357 (CIMG_11106), CIMG_09061.
* Propan-2-ol <=> Acetone. Propan-2-ol + NAD+ <=> Acetone + NADH + H+ (R10703, EC 1.1.1.-). Catalysed by alcohol dehydrogenase: CIMG_10109.
* Pyruvate => (S)-2-Acetolactate. (S)-2-Acetolactate + CO2 <=> 2 Pyruvate (R00226, EC 2.2.1.6). Catalysed by acetolactate synthase I/II/III large subunit: CIMG_03584; acetolactate synthase I/III small subunit: CIMG_04081.
* Butanoic acid => Butanoyl-CoA. ATP + Butanoic acid + CoA <=> AMP + Diphosphate + Butanoyl-CoA (R01176, EC 6.2.1.2). Catalysed by medium-chain acyl-CoA synthetase: CIMG_01663.
* Crotonoyl-CoA <=> (S)-3-Hydroxybutanoyl-CoA. (S)-3-Hydroxybutanoyl-CoA <=> Crotonoyl-CoA + H2O (R03026, EC 4.2.1.17). Catalysed by enoyl-CoA hydratase: CIMG_04332.
* (S)-3-Hydroxybutanoyl-CoA <=> Acetoacetyl-CoA. (S)-3-Hydroxybutanoyl-CoA + NADP+ <=> Acetoacetyl-CoA + NADPH + H+ (R01976, EC 1.1.1.157). Catalysed by 3-hydroxybutyryl-CoA dehydrogenase: CIMG_08627.
* 2-Oxoglutarate => 2-Hydroxyglutarate. 2-Hydroxyglutarate + FAD <=> 2-Oxoglutarate + FADH2 (R03534, EC 1.1.99.2). Catalysed by 2-hydroxyglutarate dehydrogenase: CIMG_04999.

Modules complete in this genome
* GABA (gamma-Aminobutyrate) shunt (M00027)
